Pathway: Methane metabolism - Myroides albus
KEGG pathway mals00680
Organism: Myroides albus (Prokaryotes > Bacteria > Bacteroidota > Myroides)
Projected from a reference pathway through KEGG orthologs, so not all of it need apply to this organism.
Class: Metabolism > Energy metabolism

Serine biosynthesis, glycerate-3P => serine (module M00020, partly present)
1. 3-Phospho-D-glycerate => 3-Phosphonooxypyruvate. 3-Phospho-D-glycerate + NAD+ <=> 3-Phosphonooxypyruvate + NADH + H+ (R01513, EC 1.1.1.95). Catalysed by D-3-phosphoglycerate dehydrogenase / 2-oxoglutarate reductase: NWE55_07745, NWE55_11725.
2. 3-Phosphonooxypyruvate => O-Phospho-L-serine. O-Phospho-L-serine + 2-Oxoglutarate <=> 3-Phosphonooxypyruvate + L-Glutamate (R04173, EC 2.6.1.52). Catalysed by phosphoserine aminotransferase: serC (NWE55_11720).
3. O-Phospho-L-serine => L-Serine. Reaction R00582. No gene is listed for this step.

Formaldehyde assimilation, xylulose monophosphate pathway (module M00344, partly present)
1. Formaldehyde => Glycerone. Reaction R01440. No gene is listed for this step.
2. Glycerone => Glycerone phosphate. Reaction R01011. No gene is listed for this step.
3. Glycerone phosphate <=> D-Fructose 1,6-bisphosphate. D-Fructose 1,6-bisphosphate <=> Glycerone phosphate + D-Glyceraldehyde 3-phosphate (R01068, EC 4.1.2.13). Catalysed by fructose-bisphosphate aldolase, class II: fbaA (NWE55_10140).
4. D-Fructose 1,6-bisphosphate => D-Fructose 6-phosphate. D-Fructose 1,6-bisphosphate + H2O <=> D-Fructose 6-phosphate + Orthophosphate (R00762, EC 3.1.3.11). Catalysed by fructose-1,6-bisphosphatase I: fbp (NWE55_06555).

Further reactions
* Glycine => L-Serine. 5,10-Methylenetetrahydrofolate + Glycine + H2O <=> Tetrahydrofolate + L-Serine (R00945, EC 2.1.2.1). Catalysed by glycine hydroxymethyltransferase: NWE55_16215.
* 2-Phospho-D-glycerate <=> Phosphoenolpyruvate. 2-Phospho-D-glycerate <=> Phosphoenolpyruvate + H2O (R00658, EC 4.2.1.11). Catalysed by enolase 1/2/3: eno (NWE55_04650).
* Oxaloacetate => (S)-Malate. (S)-Malate + NAD+ <=> Oxaloacetate + NADH + H+ (R00342, EC 1.1.1.37). Catalysed by malate dehydrogenase: mdh (NWE55_15045).
* Acetate <=> Acetyl-CoA. ATP + Acetate + CoA <=> AMP + Diphosphate + Acetyl-CoA (R00235, EC 6.2.1.1). Catalysed by acetyl-CoA synthetase: acs (NWE55_15320).
* (2R)-3-Sulfolactate => 3-Sulfopyruvate. (2R)-3-Sulfolactate + NAD+ <=> 3-Sulfopyruvate + NADH + H+ (R07136, EC 1.1.1.37). Catalysed by malate dehydrogenase: mdh.
* D-Fructose 6-phosphate => D-Fructose 1,6-bisphosphate. ATP + D-Fructose 6-phosphate <=> ADP + D-Fructose 1,6-bisphosphate (R00756, EC 2.7.1.11). Catalysed by 6-phosphofructokinase 1: pfkA (NWE55_14080).
* L-Serine => 5,10-Methylenetetrahydromethanopterin. L-Serine + 5,6,7,8-Tetrahydromethanopterin <=> 5,10-Methylenetetrahydromethanopterin + Glycine + H2O (R09099, EC 2.1.2.1). Catalysed by glycine hydroxymethyltransferase: NWE55_16215.
* 2-Phospho-D-glycerate <=> 3-Phospho-D-glycerate (R01518, EC 5.4.2.12). Catalysed by 2,3-bisphosphoglycerate-independent phosphoglycerate mutase: gpmI (NWE55_09210).
* Trimethylamine => Trimethylamine N-oxide. Trimethylamine + NADPH + H+ + Oxygen <=> Trimethylamine N-oxide + NADP+ + H2O (R05623, EC 1.14.13.148). Catalysed by trimethylamine monooxygenase: NWE55_05680.
